L-methionine biosynthesis via salvage pathway in Fundulus heteroclitus

Class: Amino-acid biosynthesis. Proteins placed by automatic annotation (unreviewed entries).

Sub-pathway: S-methyl-5-thio-alpha-D-ribose 1-phosphate from S-methyl-5'-thioadenosine (phosphorylase route)
Step 1 of 1: S-methyl-5'-thioadenosine phosphorylase (EC 2.4.2.28). Genes: MTAP (A0A146UXT9)
  S-methyl-5'-thioadenosine + phosphate = 5-(methylsulfanyl)-alpha-D-ribose 1-phosphate + adenine [RHEA:11852]

Sub-pathway: L-methionine from S-methyl-5-thio-alpha-D-ribose 1-phosphate
Step 1 of 6: S-methyl-5-thioribose-1-phosphate isomerase (EC 5.3.1.23). Genes: MRI1 (A0A147AWJ7)
  5-(methylsulfanyl)-alpha-D-ribose 1-phosphate = 5-(methylsulfanyl)-D-ribulose 1-phosphate [RHEA:19989]
Step 2 of 6: methylthioribulose 1-phosphate dehydratase (EC 4.2.1.109). Genes: APIP (A0A3Q2PC94)
  5-(methylsulfanyl)-D-ribulose 1-phosphate = 5-methylsulfanyl-2,3-dioxopentyl phosphate + H2O [RHEA:15549]
Step 3 of 6: acireductone synthase (EC 3.1.3.77). Genes: ENOPH1 (A0A146TUE7)
  5-methylsulfanyl-2,3-dioxopentyl phosphate + H2O = 1,2-dihydroxy-5-(methylsulfanyl)pent-1-en-3-one + phosphate [RHEA:21700]
